AGORA2 Mobiluncus curtisii ATCC 51333: genome-scale metabolic model of Mobiluncus curtisii ATCC 51333 (version 2.01)
AGORA2 reconstructs the metabolism of human-associated microbes: drafts from KBase/ModelSEED refined with the DEMETER pipeline (Heinken et al. 2023, PMID 36658342).

The model has 1175 reactions, 1213 metabolites and 819 genes. Metabolites by compartment: cytoplasm 1103, extracellular 110.
Reactions are grouped by the subsystem they have in other AGORA2 strains.

Subsystems (reactions, genes):
- Glycerophospholipid metabolism: 140, 33
- Exchange/demand reaction: 120, 108
- Transport, extracellular: 110, 55
- Nucleotide interconversion: 63, 40
- Cell wall biosynthesis: 50, 26
- Glycolysis/gluconeogenesis: 29, 34
- Valine, leucine, and isoleucine metabolism: 27, 21
- Fatty acid synthesis: 26, 11
- Folate metabolism: 26, 25
- Xenobiotics metabolism: 25, 21
- Citric acid cycle: 19, 18
- Pentose phosphate pathway: 19, 27
- Peptide metabolism: 19, 6
- NAD metabolism: 19, 23
- Respiration: 19, 37
- Arginine and proline metabolism: 18, 23
- Methionine and cysteine metabolism: 18, 19
- Ubiquinone and other terpenoid-quinone biosynthesis: 18, 8
- Flavonoid, isoflavonoid, and polyphenol metabolism: 18, 15
- Terpenoid backbone biosynthesis: 18, 16
- Miscellaneous: 17, 19
- Histidine metabolism: 15, 16
- Aminosugar metabolism: 15, 28
- Fructose and mannose metabolism: 14, 23
- Glycine, serine, alanine, and threonine metabolism: 14, 17
- CoA synthesis: 12, 16
- Purine catabolism: 12, 11
- Pyruvate metabolism: 12, 22
- Purine synthesis: 12, 16
- Starch and sucrose metabolism: 10, 7
- Phenylalanine metabolism: 10, 11
- Lysine metabolism: 9, 10
- Vitamin B6 metabolism: 9, 11
- Propanoate metabolism: 9, 21
- Pentose and glucuronate interconversions: 9, 15
- Vitamin B12 metabolism: 9, 0
- Tyrosine metabolism: 8, 15
- Alanine and aspartate metabolism: 8, 10
- Tryptophan metabolism: 8, 7
- Heme synthesis: 8, 11
- Glutamate metabolism: 8, 9
- Galactose metabolism: 8, 12
- Pyrimidine catabolism: 7, 6
- Pyrimidine synthesis: 7, 10
- Beta-alanine metabolism: 6, 11
- Urea cycle: 6, 4
- Sulfur metabolism: 6, 9
- Plant polysaccharide degradation: 5, 3
- Caffeine metabolism: 4, 1
- Methane metabolism: 4, 4
- Nucleotide salvage pathway: 4, 6
- Phenylpropanoid biosynthesis: 4, 2
- Cholesterol metabolism: 4, 2
- Vitamin A metabolism: 4, 5
- Thiamine metabolism: 4, 7
- Glyoxylate and dicarboxylate metabolism: 3, 5
- Zeatin biosynthesis: 3, 3
- Glutathione metabolism: 3, 6
- Sphingolipid metabolism: 3, 4
- Drug metabolism: 3, 1
- Nucleotide sugar metabolism: 3, 10
- Bile acid metabolism: 3, 11
- Others: 3, 5
- Squalene and cholesterol synthesis: 3, 5
- Vitamin B2 metabolism: 3, 3
- Unassigned: 3, 3
- Aminobenzoate degradation: 2, 2
- Atrazine degradation: 2, 2
- Oxidative phosphorylation: 2, 4
- tRNA Charging: 2, 3
- Lipopolysaccharide biosynthesis: 2, 3
- Histone phosphorylation: 2, 4
- Inositol phosphate metabolism: 2, 3
- Limonene and pinene degradation: 2, 2
- ROS detoxification: 2, 3
- D-Arginine and D-ornithine metabolism: 2, 1
- Steroid metabolism: 1, 1
- Butanoate metabolism: 1, 2
- Biotin metabolism: 1, 1
- C5-branched dibasic acid metabolism: 1, 1
- Benzoate degradation: 1, 1
- Toluene degradation: 1, 1
- Nicotine degradation: 1, 1
- N-glycan degradation: 1, 3
- Heparan sulfate degradation: 1, 2
- Ascorbate and aldarate metabolism: 1, 2
- Geraniol degradation: 1, 2
- Tetrahydrobiopterin metabolism: 1, 1
- Glycosphingolipid metabolism: 1, 3
- Cyanoamino acid metabolism: 1, 2
- Fatty acid oxidation: 1, 2
- Carbon fixation in photosynthetic organisms: 1, 1
- Isoquinoline alkaloid biosynthesis: 1, 1
- CoA catabolism: 1, 2
- Bile acid synthesis: 1, 2
- Reactions with no subsystem: 1, 0